Organism: Chenopodium quinoa
Source: MapMan bin assignment (PLAZA 5.0)

Genes assigned to this bin (4):
AUR62033371, AUR62004286, LOC110731299, AUR62012750

MapMan bin: Nutrient uptake > metal homeostasis > iron > iron storage > iron transporter (VIT)
Identifier: 25.4.2.4.3
Parent bin: Nutrient uptake > metal homeostasis > iron > iron storage
